A KEGG organism pathway
Organism: Marinomonas posidonica (Prokaryotes > Bacteria > other Gammaproteobacteria > Marinomonas)
Genes are placed on KEGG's reference pathway by orthology. The organism may not use every step.
Only part of this genome's gene assignments is listed here.

[Reactions]
Dhurrin => (S)-4-Hydroxymandelonitrile. Dhurrin + H2O <=> (S)-4-Hydroxymandelonitrile + beta-D-Glucose (R10035, EC 3.2.1.21). Catalysed by beta-glucosidase: Mar181_3387.
Prunasin => Mandelonitrile. Prunasin + H2O <=> Mandelonitrile + D-Glucose (R02558, EC 3.2.1.21). Catalysed by beta-glucosidase: Mar181_3387.
Amygdalin => Prunasin. Prunasin + D-Glucose <=> Amygdalin + H2O (R02985, EC 3.2.1.21). Catalysed by beta-glucosidase: Mar181_3387.
Lotaustralin => (2R)-2-Hydroxy-2-methylbutanenitrile. Lotaustralin + H2O <=> (2R)-2-Hydroxy-2-methylbutanenitrile + beta-D-Glucose (R10039, EC 3.2.1.21). Catalysed by beta-glucosidase: Mar181_3387.
Linamarin => Acetone cyanohydrin. Linamarin + H2O <=> Acetone cyanohydrin + beta-D-Glucose (R10040, EC 3.2.1.21). Catalysed by beta-glucosidase: Mar181_3387.

The pathway described above: Cyanoamino acid metabolism - Marinomonas posidonica
KEGG pathway mpc00460
Class: Metabolism > Metabolism of other amino acids
